Hydrogen sulfide biosynthesis in Photorhabdus cinerea

Class: Sulfur metabolism. Proteins placed by automatic annotation (unreviewed entries).

Sub-pathway: sulfite from sulfate
Step 1 of 3: sulfate adenylyltransferase (EC 2.7.7.4). Genes: cysD (C5469_13430, A0A7X5TI24), cysN (C5469_13425, A0A7X5TIM1)
  sulfate + ATP + H(+) = adenosine 5'-phosphosulfate + diphosphate [RHEA:18133]
Step 2 of 3: adenylyl-sulfate kinase (EC 2.7.1.25). Genes: cysC (C5469_13420, A0A7X5TGT0)
  adenosine 5'-phosphosulfate + ATP = 3'-phosphoadenylyl sulfate + ADP + H(+) [RHEA:24152]
Step 3 of 3: phosphoadenylyl-sulfate reductase (thioredoxin) (EC 1.8.4.8). Genes: cysH (C5469_13445, A0A7X5QEX2)
  [thioredoxin]-disulfide + sulfite + adenosine 3',5'-bisphosphate + 2 H(+) = [thioredoxin]-dithiol + 3'-phosphoadenylyl sulfate [RHEA:11724]

Sub-pathway: hydrogen sulfide from sulfite (NADPH route)
Step 1 of 1: assimilatory sulfite reductase (NADPH) (EC 1.8.1.2). Genes: cysJ (C5469_13455, A0A7X5QEU9), cysI (C5469_13450, A0A7X5QF39)
  hydrogen sulfide + 3 NADP(+) + 3 H2O = sulfite + 3 NADPH + 4 H(+) [RHEA:13801]
